# RNA processing > organelle machinery > pre-mRNA splicing > mitochondrial RNA splicing > splicing factor (SLO3)

Organism: Avicennia marina
Source: MapMan bin assignment (PLAZA 5.0)

Genes assigned to this bin (1):
- MSTRG.25324

Identifier: 16.11.4.2.6
Parent bin: RNA processing > organelle machinery > pre-mRNA splicing > mitochondrial RNA splicing
